# Amino acid metabolism > biosynthesis > serine family

Organism: Setaria italica
Source: MapMan bin assignment (PLAZA 5.0)

Amino acid metabolism > biosynthesis > serine family > non-photorespiratory serine (6):
Seita.7G265100 Seita.9G534400 Seita.3G357500 Seita.6G167400 Seita.8G202200 Seita.4G192100

Amino acid metabolism > biosynthesis > serine family > cysteine (6):
Seita.3G167400, Seita.3G397200, Seita.5G064500, Seita.5G300000, Seita.9G505400, Seita.9G550300

Amino acid metabolism > biosynthesis > serine family > glycine (4):
- Seita.3G305500
- Seita.5G025900
- Seita.5G398800
- Seita.8G115500

Identifier: 4.1.4
Parent bin: Amino acid metabolism > biosynthesis
Child terms with annotated genes: Amino acid metabolism > biosynthesis > serine family > non-photorespiratory serine (6); Amino acid metabolism > biosynthesis > serine family > cysteine (6); Amino acid metabolism > biosynthesis > serine family > glycine (4)
